Pathway: Lipoic acid metabolism - Thermoanaerobacterium saccharolyticum
KEGG pathway tsh00785
Organism: Thermoanaerobacterium saccharolyticum (Prokaryotes > Bacteria > Clostridia > Thermoanaerobacterium)
The steps and any description are KEGG's general ones. This genome's genes are matched to them by orthology.
Class: Metabolism > Metabolism of cofactors and vitamins

[Glycine cleavage system (module M00621, complete in this genome)]
1. Glycine + Lipoylprotein <=> [Protein]-S8-aminomethyldihydrolipoyllysine + CO2 (R03425, EC 1.4.4.2). Catalysed by glycine cleavage system P protein (glycine dehydrogenase) subunit 1: Tsac_2344; glycine cleavage system P protein (glycine dehydrogenase) subunit 2: Tsac_2345.
2. [Protein]-S8-aminomethyldihydrolipoyllysine + Tetrahydrofolate <=> Dihydrolipoylprotein + 5,10-Methylenetetrahydrofolate + Ammonia (R04125, EC 2.1.2.10). Catalysed by glycine cleavage system T protein (aminomethyltransferase): Tsac_2342.
3. Dihydrolipoylprotein <=> Lipoylprotein. Dihydrolipoylprotein + NAD+ <=> Lipoylprotein + NADH + H+ (R03815, EC 1.8.1.4). Catalysed by dihydrolipoyl dehydrogenase: Tsac_2347.
4. From the substrate of step 2: Glycine + Tetrahydrofolate => Ammonia + 5,10-Methylenetetrahydrofolate. Glycine + Tetrahydrofolate + NAD+ <=> 5,10-Methylenetetrahydrofolate + Ammonia + CO2 + NADH + H+ (R01221, EC 1.4.1.27). Catalysed by glycine cleavage system P protein (glycine dehydrogenase) subunit 1: Tsac_2344; glycine cleavage system P protein (glycine dehydrogenase) subunit 2: Tsac_2345; dihydrolipoyl dehydrogenase: Tsac_2347; glycine cleavage system T protein (aminomethyltransferase): Tsac_2342; glycine cleavage system H protein: Tsac_2343.

[Further reactions]
* Enzyme N6-(dihydrolipoyl)lysine <=> Enzyme N6-(lipoyl)lysine. Enzyme N6-(dihydrolipoyl)lysine + NAD+ <=> Enzyme N6-(lipoyl)lysine + NADH + H+ (R07618, EC 1.8.1.4). Catalysed by dihydrolipoyl dehydrogenase: Tsac_2347.
* (R)-Lipoate => Lipoyl-AMP. ATP + (R)-Lipoate <=> Diphosphate + Lipoyl-AMP (R07770, EC 6.3.1.20). Catalysed by lipoate---protein ligase: Tsac_2348.
* Octanoic acid => [Lipoyl-carrier protein E2]-N6-octanoyl-L-lysine. ATP + Octanoic acid + Lipoyl-carrier protein E2 <=> [Lipoyl-carrier protein E2]-N6-octanoyl-L-lysine + AMP + Diphosphate (R12429, EC 6.3.1.20). Catalysed by lipoate---protein ligase: Tsac_2348.
* (R)-Lipoate => Lipoylprotein. ATP + (R)-Lipoate + Glycine cleavage system H <=> Lipoylprotein + AMP + Diphosphate (R12433, EC 6.3.1.20). Catalysed by lipoate---protein ligase: Tsac_2348.
* Dihydrolipoate => Dihydrolipoyl-AMP. ATP + Dihydrolipoate <=> Dihydrolipoyl-AMP + Diphosphate (R12434). Catalysed by lipoate---protein ligase: Tsac_2348.
* (R)-Lipoate => Enzyme N6-(lipoyl)lysine. ATP + (R)-Lipoate + Lipoyl-carrier protein E2 <=> Enzyme N6-(lipoyl)lysine + AMP + Diphosphate (R12449, EC 6.3.1.20). Catalysed by lipoate---protein ligase: Tsac_2348.

[Modules complete in this genome]
* Glycine cleavage system (M00621)
* Pyruvate oxidation, pyruvate => acetyl-CoA (M00307)
